Organism: Marchantia polymorpha
Source: MapMan bin assignment (MapMan store resource 538)

Genes assigned to this bin (1):
- mapoly0122s0055

MapMan bin: Cell division > cell cycle organisation > metaphase to anaphase transition > Anaphase-Promoting Complex/Cyclosome (APC/C)-dependent ubiquitination > APC/C E3 ubiquitin protein ligase complex > catalytic core subcomplex > scaffold component APC2
Identifier: 13.2.4.1.1.3.1
Parent bin: Cell division > cell cycle organisation > metaphase to anaphase transition > Anaphase-Promoting Complex/Cyclosome (APC/C)-dependent ubiquitination > APC/C E3 ubiquitin protein ligase complex > catalytic core subcomplex
